One subsystem of AGORA2 Corynebacterium matruchotii ATCC 33806, a genome-scale metabolic model of Corynebacterium matruchotii ATCC 33806, version 2.01: 10 reactions and 11 genes.

1. 3-deoxy-D-arabino-heptulosonate 7-phosphate synthetase, EC 4.1.2.15
   D-Erythrose 4-phosphate + H2O + Phosphoenolpyruvate → 2-Dehydro-3-deoxy-D-arabino-heptonate 7-phosphate + phosphate  (cytosol)
   Genes: unknown gene and CORMATOL_RS07955 and unknown gene
   MetaNetX MNXR1486

2. 3-dehydroquinate synthase, EC 4.2.3.4
   2-Dehydro-3-deoxy-D-arabino-heptonate 7-phosphate → 3-Dehydroquinate + phosphate  (cytosol)
   Genes: CORMATOL_RS05460
   MetaNetX MNXR1594

3. 3-dehydroquinate dehydratase, irreversible, EC 4.2.1.10
   3-Dehydroquinate → 3-Dehydroshikimate + H2O  (cytosol)
   Genes: CORMATOL_RS05465
   MetaNetX MNXR55233

4. shikimate dehydrogenase, EC 1.1.1.25
   3-Dehydroshikimate + H+ + NADPH ⇌ NADP+ + Shikimate  (cytosol)
   Genes: CORMATOL_RS05440 or CORMATOL_RS12100
   MetaNetX MNXR55917

5. shikimate kinase, EC 2.7.1.71
   ATP + Shikimate → ADP + H+ + Shikimate 5-phosphate  (cytosol)
   Genes: CORMATOL_RS05455
   MetaNetX MNXR4842

6. 3-phosphoshikimate 1-carboxyvinyltransferase, EC 2.5.1.19
   Phosphoenolpyruvate + Shikimate 5-phosphate ⇌ 5-O-(1-Carboxyvinyl)-3-phosphoshikimate + phosphate  (cytosol)
   Genes: CORMATOL_RS02790
   MetaNetX MNXR4464

7. chorismate synthase, EC 4.2.3.5
   5-O-(1-Carboxyvinyl)-3-phosphoshikimate → chorismate + phosphate  (cytosol)
   Genes: CORMATOL_RS05450
   MetaNetX MNXR1160

8. L-arogenate:2-oxoglutarate aminotransferase, EC 2.6.1.57
   L-Arogenate + Oxaloacetate ⇌ L-aspartate + Prephenate  (cytosol)
   Genes: CORMATOL_RS00560
   MetaNetX MNXR8691

9. prephenate dehydratase, EC 4.2.1.51
   H+ + Prephenate → CO2 + H2O + keto-phenylpyruvate  (cytosol)
   Genes: CORMATOL_RS09915
   MetaNetX MNXR4404

10. Phenylalanine Transaminase, EC 2.6.1.1, 2.6.1.42, 2.6.1.5, 2.6.1.57, 2.6.1.58, 2.6.1.9
   2-Oxoglutarate + L-phenylalanine ⇌ L-glutamate + keto-phenylpyruvate  (cytosol)
   Genes: CORMATOL_RS00560 and CORMATOL_RS08265
   Rhea 25155; KEGG R00694; MetaNetX MNXR102631

Genes: CORMATOL_RS05450, CORMATOL_RS07955, CORMATOL_RS05460, CORMATOL_RS05465, CORMATOL_RS00560, CORMATOL_RS08265, CORMATOL_RS09915, CORMATOL_RS02790, CORMATOL_RS05440, CORMATOL_RS12100, CORMATOL_RS05455

Subsystem: Phenylalanine metabolism